MapMan bin: Solute transport > carrier-mediated transport > MOP superfamily > MATE family > metal-citrate complex transporter (FRD)
Species: Triticum turgidum
Database: MapMan bin assignment (PLAZA 5.0)
Identifier: 24.2.4.1.3
Parent bin: Solute transport > carrier-mediated transport > MOP superfamily > MATE family

Genes assigned to this bin (8):
TRITD4Bv1G147350 TRITD4Av1G023280 TRITD6Bv1G227280 TRITD6Av1G227040 TRITD4Av1G142020 TRITD1Av1G184020 TRITD5Bv1G094450 TRITD1Bv1G171930
